Organism: Acer truncatum
Source: MapMan bin assignment (PLAZA 5.0)

Genes assigned to this bin (2):
- Atru.chr13.443
- Atru.chr3.620

MapMan bin: Cellular respiration > oxidative phosphorylation > NADH dehydrogenase complex > non-core modules > carbonic anhydrase component (gamma-CA)
Identifier: 2.4.1.4.10
Parent bin: Cellular respiration > oxidative phosphorylation > NADH dehydrogenase complex > non-core modules
